# Pyrimidine metabolism - Spiribacter curvatus
KEGG pathway spiu00240
Organism: Spiribacter curvatus (Prokaryotes > Bacteria > other Gammaproteobacteria > Spiribacter)
Projected from a reference pathway through KEGG orthologs, so not all of it need apply to this organism.
Class: Metabolism > Nucleotide metabolism

## Pyrimidine deoxyribonucleotide biosynthesis, UDP => dTTP (module M00938, complete in this genome)
Step 1: UDP => dUDP. dUDP + Thioredoxin disulfide + H2O <=> Thioredoxin + UDP (R02018, EC 1.17.4.1). Catalysed by ribonucleoside-diphosphate reductase alpha chain: SPICUR_06990, SPICUR_08515; ribonucleoside-diphosphate reductase beta chain: SPICUR_08520.
Step 2: dUDP <=> dUTP. ATP + dUDP <=> ADP + dUTP (R02331, EC 2.7.4.6). Catalysed by nucleoside-diphosphate kinase: SPICUR_03085.
Step 3: dUTP => dUMP. dUTP + H2O <=> dUMP + Diphosphate (R02100, EC 3.6.1.23). Catalysed by dUTP diphosphatase: SPICUR_01165.
Step 4: dUMP => dTMP. dUMP + 5,10-Methylenetetrahydrofolate <=> Dihydrofolate + dTMP (R02101, EC 2.1.1.45). Catalysed by thymidylate synthase: SPICUR_09325.
Step 5: dTMP => dTDP. ATP + dTMP <=> ADP + dTDP (R02094, EC 2.7.4.9). Catalysed by dTMP kinase: SPICUR_04570.
Step 6: dTDP <=> dTTP. ATP + dTDP <=> ADP + dTTP (R02093, EC 2.7.4.6). Catalysed by nucleoside-diphosphate kinase: SPICUR_03085.

## Pyrimidine ribonucleotide biosynthesis, UMP => UDP/UTP,CDP/CTP (module M00052, complete in this genome)
Step 1: UMP <=> UDP. ATP + UMP <=> ADP + UDP (R00158, EC 2.7.4.22). Catalysed by uridylate kinase: pyrH (SPICUR_05000).
Step 2: UDP <=> UTP. ATP + UDP <=> ADP + UTP (R00156, EC 2.7.4.6). Catalysed by nucleoside-diphosphate kinase: SPICUR_03085.
Step 3: UTP => CTP. ATP + UTP + Ammonia <=> ADP + Orthophosphate + CTP (R00571, EC 6.3.4.2). Catalysed by CTP synthase: pyrG (SPICUR_04920). Alternatively: ATP + UTP + L-Glutamine + H2O <=> ADP + Orthophosphate + CTP + L-Glutamate (R00573, EC 6.3.4.2). Catalysed by CTP synthase: pyrG.
Step 4: CTP <=> CDP. ATP + CDP <=> ADP + CTP (R00570, EC 2.7.4.6). Catalysed by nucleoside-diphosphate kinase: SPICUR_03085.

## Deoxyribonucleotide biosynthesis, ADP/GDP/CDP/UDP => dATP/dGTP/dCTP/dUTP (module M00053, complete in this genome)
Step 1: ADP => dADP. dADP + Thioredoxin disulfide + H2O <=> Thioredoxin + ADP (R02017, EC 1.17.4.1). Catalysed by ribonucleoside-diphosphate reductase alpha chain: SPICUR_06990, SPICUR_08515; ribonucleoside-diphosphate reductase beta chain: SPICUR_08520.
Step 2: dADP => dATP. ATP + dADP <=> ADP + dATP (R01137, EC 2.7.4.6). Catalysed by nucleoside-diphosphate kinase: SPICUR_03085.
Step 3: New starting compound: GDP => dGDP. dGDP + Thioredoxin disulfide + H2O <=> GDP + Thioredoxin (R02019, EC 1.17.4.1). Catalysed by ribonucleoside-diphosphate reductase alpha chain: SPICUR_06990, SPICUR_08515; ribonucleoside-diphosphate reductase beta chain: SPICUR_08520.
Step 4: dGDP => dGTP. ATP + dGDP <=> ADP + dGTP (R01857, EC 2.7.4.6). Catalysed by nucleoside-diphosphate kinase: SPICUR_03085.
Step 5: New starting compound: CDP => dCDP. dCDP + Thioredoxin disulfide + H2O <=> Thioredoxin + CDP (R02024, EC 1.17.4.1). Catalysed by ribonucleoside-diphosphate reductase alpha chain: SPICUR_06990, SPICUR_08515; ribonucleoside-diphosphate reductase beta chain: SPICUR_08520.
Step 6: dCDP <=> dCTP. ATP + dCDP <=> ADP + dCTP (R02326, EC 2.7.4.6). Catalysed by nucleoside-diphosphate kinase: SPICUR_03085.
Step 7: New starting compound: UDP => dUDP. Reaction R02018 (SPICUR_06990, SPICUR_08515, SPICUR_08520), as in step 1 of module M00938.
Step 8: dUDP <=> dUTP. Reaction R02331 (SPICUR_03085), as in step 2 of module M00938.

## De novo pyrimidine biosynthesis, glutamine (+ PRPP) => UMP (module M00051, partly present)
Step 1: L-Glutamine => Carbamoyl phosphate. 2 ATP + L-Glutamine + HCO3- + H2O <=> 2 ADP + Orthophosphate + L-Glutamate + Carbamoyl phosphate (R00575, EC 6.3.5.5). Catalysed by carbamoyl-phosphate synthase large subunit: carB (SPICUR_03165); carbamoyl-phosphate synthase small subunit: SPICUR_03160.
Step 2: Carbamoyl phosphate => N-Carbamoyl-L-aspartate. Carbamoyl phosphate + L-Aspartate <=> Orthophosphate + N-Carbamoyl-L-aspartate (R01397, EC 2.1.3.2). Catalysed by aspartate carbamoyltransferase catalytic subunit: pyrB (SPICUR_01715).
Step 3: N-Carbamoyl-L-aspartate <=> (S)-Dihydroorotate. (S)-Dihydroorotate + H2O <=> N-Carbamoyl-L-aspartate (R01993, EC 3.5.2.3). Catalysed by dihydroorotase: SPICUR_01710, SPICUR_02535.
Step 4: (S)-Dihydroorotate <=> Orotate. (S)-Dihydroorotate + Quinone <=> Orotate + Hydroquinone (R01868, EC 1.3.5.2). Catalysed by dihydroorotate dehydrogenase: SPICUR_04810.
Step 5: Orotate + 5-Phospho-alpha-D-ribose 1-diphosphate <=> Orotidine 5'-phosphate. Orotidine 5'-phosphate + Diphosphate <=> Orotate + 5-Phospho-alpha-D-ribose 1-diphosphate (R01870, EC 2.4.2.10). Catalysed by orotate phosphoribosyltransferase: SPICUR_01140.
Step 6: Orotidine 5'-phosphate => UMP. Orotidine 5'-phosphate <=> UMP + CO2 (R00965, EC 4.1.1.23). Catalysed by orotidine-5'-phosphate decarboxylase: SPICUR_03530.

## Further reactions
* Uracil => UMP. UMP + Diphosphate <=> Uracil + 5-Phospho-alpha-D-ribose 1-diphosphate (R00966, EC 2.4.2.9). Catalysed by pyrimidine operon attenuation protein / uracil phosphoribosyltransferase: SPICUR_01720.
* UMP => Uridine. UMP + H2O <=> Uridine + Orthophosphate (R00963, EC 3.1.3.5). Catalysed by 5'/3'-nucleotidase: SPICUR_04880.
* dUMP => dUDP. ATP + dUMP <=> ADP + dUDP (R02098, EC 2.7.4.9). Catalysed by dTMP kinase: SPICUR_04570.
* dUMP => Deoxyuridine. dUMP + H2O <=> Deoxyuridine + Orthophosphate (R02102, EC 3.1.3.5). Catalysed by 5'/3'-nucleotidase: SPICUR_04880.
* dTMP => Thymidine. dTMP + H2O <=> Thymidine + Orthophosphate (R01569, EC 3.1.3.5). Catalysed by 5'/3'-nucleotidase: SPICUR_04880.
* dTTP => dTMP. dTTP + H2O <=> dTMP + Diphosphate (R11323, EC 3.6.1.9, 3.6.1.-). Catalysed by nucleoside triphosphate diphosphatase: SPICUR_04735; nucleoside triphosphate pyrophosphatase: SPICUR_08040.
* UTP => UMP. UTP + H2O <=> UMP + Diphosphate (R00662, EC 3.6.1.9, 3.6.1.-). Catalysed by nucleoside triphosphate diphosphatase: SPICUR_04735; nucleoside triphosphate pyrophosphatase: SPICUR_08040.
* CTP => CMP. CTP + H2O <=> CMP + Diphosphate (R00515, EC 3.6.1.9, 3.6.1.-). Catalysed by nucleoside triphosphate diphosphatase: SPICUR_04735; nucleoside triphosphate pyrophosphatase: SPICUR_08040.
* CMP => Cytidine. CMP + H2O <=> Cytidine + Orthophosphate (R00511, EC 3.1.3.5). Catalysed by 5'/3'-nucleotidase: SPICUR_04880.
* CMP <=> CDP. ATP + CMP <=> ADP + CDP (R00512, EC 2.7.4.25). Catalysed by CMP/dCMP kinase: SPICUR_03505.
* dCMP => Deoxycytidine. dCMP + H2O <=> Deoxycytidine + Orthophosphate (R01664, EC 3.1.3.5). Catalysed by 5'/3'-nucleotidase: SPICUR_04880.
* dCMP <=> dCDP. ATP + dCMP <=> ADP + dCDP (R01665, EC 2.7.4.25). Catalysed by CMP/dCMP kinase: SPICUR_03505.
* 2'-Deoxy-5-hydroxymethylcytidine-5'-diphosphate => 2'-Deoxy-5-hydroxymethylcytidine-5'-triphosphate. 2'-Deoxy-5-hydroxymethylcytidine-5'-diphosphate + ATP <=> 2'-Deoxy-5-hydroxymethylcytidine-5'-triphosphate + ADP (R00139, EC 2.7.4.6). Catalysed by nucleoside-diphosphate kinase: SPICUR_03085.
* dCTP => dUTP. dCTP + H2O <=> dUTP + Ammonia (R02325, EC 3.5.4.13). Catalysed by dCTP deaminase: SPICUR_02590.
* P1,P4-Bis(5'-uridyl) tetraphosphate => UTP. P1,P4-Bis(5'-uridyl) tetraphosphate + H2O <=> UTP + UMP (R00969, EC 3.6.1.17). Catalysed by bis(5'-nucleosidyl)-tetraphosphatase: SPICUR_01430.
* 3'-UMP => Uridine. 3'-UMP + H2O <=> Uridine + Orthophosphate (R01877, EC 3.1.3.6). Catalysed by 5'/3'-nucleotidase: SPICUR_04880.
* 3'-CMP => Cytidine. 3'-CMP + H2O <=> Cytidine + Orthophosphate (R02370, EC 3.1.3.6). Catalysed by 5'/3'-nucleotidase: SPICUR_04880.

## Modules complete in this genome
* Pyrimidine ribonucleotide biosynthesis, UMP => UDP/UTP,CDP/CTP (M00052)
* Deoxyribonucleotide biosynthesis, ADP/GDP/CDP/UDP => dATP/dGTP/dCTP/dUTP (M00053)
* Pyrimidine deoxyribonucleotide biosynthesis, UDP => dTTP (M00938)
